Glycogen metabolism in Frankliniella occidentalis

Class: Glycan biosynthesis. Proteins placed by automatic annotation (unreviewed entries).

Other members. Genes: LOC113208365 (A0A6J1SIP8), LOC113212655 (A0A6J1T118)
